EMBL GEMs Salinicoccus qingdaonensis CGMCC 1 8895: TCA cycle
Organism: Salinicoccus qingdaonensis CGMCC 1 8895
4 reactions and 7 genes.
The model file names no subsystems; reactions are grouped by the subsystem or pathway that their identifiers have in BiGG, VMH, KEGG or MetaCyc, so a group may be only a fragment of its pathway.

- 2-Oxoglutarate + CoA + H+ + Oxidized ferredoxin -> CO2 + Succinyl-CoA + Reduced ferredoxin in the cytosol. 2-oxoglutarate synthase (rev) (EC 1.2.7.3), encoded by WP_092983760.1 and WP_092983762.1.
- ATP + Bicarbonate + Pyruvate -> ADP + H+ + Oxaloacetate + Phosphate in the cytosol. Pyruvate carboxylase (EC 6.4.1.1), encoded by WP_092983607.1.
- NAD+ + Dihydrolipoamide -> H+ + NADH + Lipoamide in the cytosol. Pyruvate dehydrogenase (dihydrolipoamide dehydrogenase) reversible (EC 1.8.1.4), encoded by WP_092983583.1 or WP_092984960.1 or WP_092986419.1.
- 2-Oxoglutarate + H+ + Lipoamide <-> CO2 + S Succinyldihydrolipoamide in the cytosol. Oxoglutarate dehydrogenase (lipoamide) (EC 1.2.4.2), encoded by WP_092984802.1.